Gardnerella sp. 2492-Sm
=======================

Carbohydrate-active enzymes of this genome, by CAZy family (locus or protein name [GenBank protein]).
Taxonomy ID: 3410847
Lineage: cellular organisms; Bacteria; Bacillati; Actinomycetota; Actinomycetes; Bifidobacteriales; Bifidobacteriaceae; Gardnerella; unclassified Gardnerella
Glycoside Hydrolases (GH) in 13 proteins; GlycosylTransferases (GT) in 14 proteins; Carbohydrate-Binding Modules (CBM) in 7 proteins

GH3 (1): ACOKSW_00300 [XTN29477.1]
GH13 (3): ACOKSW_00290 [XTN30028.1]; ACOKSW_04320 [XTN29103.1]; ACOKSW_04475 [XTN29129.1]
GH13+CBM25+CBM41+CBM41+CBM48+GH13 (1): ACOKSW_05525 (PulA) [XTN29302.1]
GH25 (2): ACOKSW_05940 [XTN29371.1]; ACOKSW_04950 [XTN30003.1]
GH31 (1): ACOKSW_04485 [XTN29131.1]
GH77 (2): ACOKSW_03120 (MalQ) [XTN28901.1]; ACOKSW_04450 (MalQ) [XTN29124.1]
GT2 (6): ACOKSW_04995 [XTN30004.1]; ACOKSW_00640 [XTN29537.1]; ACOKSW_02235 [XTN29814.1]; ACOKSW_05010 [XTN29218.1]; ACOKSW_04985 [XTN29214.1]; ACOKSW_05015 [XTN29219.1]
GT4 (1): ACOKSW_02725 [XTN29898.1]
GT28 (1): ACOKSW_05380 [XTN29278.1]
GT35 (1): ACOKSW_04230 [XTN29088.1]
GT51 (2): ACOKSW_02810 [XTN29914.1]; ACOKSW_04540 [XTN29142.1]
GT119 (2): ACOKSW_04115 [XTN29068.1]; ACOKSW_05375 [XTN29277.1]
GTnc (1): ACOKSW_00190 [XTN29459.1]
CBM48+GH13 (3): ACOKSW_00225 (GlgB) [XTN29466.1]; ACOKSW_00345 (GlgX) [XTN29484.1]; ACOKSW_04455 (PulA) [XTN29125.1]
CBM50 (1): ACOKSW_00115 [XTN29445.1]